Butanoate metabolism - Myroides odoratus
KEGG pathway moa00650
Organism: Myroides odoratus (Prokaryotes > Bacteria > Bacteroidota > Myroides)
Projected from a reference pathway through KEGG orthologs, so not all of it need apply to this organism.
Class: Metabolism > Carbohydrate metabolism

[Reactions]
- Acetyl-CoA <=> Acetoacetyl-CoA. 2 Acetyl-CoA <=> CoA + Acetoacetyl-CoA (R00238, EC 2.3.1.9). Catalysed by acetyl-CoA C-acetyltransferase: I6I89_06930, I6I89_12630.
- (S)-3-Hydroxy-3-methylglutaryl-CoA => Acetoacetate + Acetyl-CoA. (S)-3-Hydroxy-3-methylglutaryl-CoA <=> Acetyl-CoA + Acetoacetate (R01360, EC 4.1.3.4). Catalysed by hydroxymethylglutaryl-CoA lyase: I6I89_10430.
- Succinate semialdehyde => Succinate. Succinate semialdehyde + NAD+ + H2O <=> Succinate + NADH + H+ (R00713, EC 1.2.1.16). Catalysed by succinate-semialdehyde dehydrogenase / glutarate-semialdehyde dehydrogenase: I6I89_15535.
- Succinate semialdehyde => Succinate. Succinate semialdehyde + NADP+ + H2O <=> Succinate + NADPH + H+ (R00714, EC 1.2.1.16, 1.2.1.79). Catalysed by succinate-semialdehyde dehydrogenase / glutarate-semialdehyde dehydrogenase: I6I89_15535.
- Acetoacetate <=> Acetoacetyl-CoA. Succinyl-CoA + Acetoacetate <=> Succinate + Acetoacetyl-CoA (R00410, EC 2.8.3.5). Catalysed by 3-oxoacid CoA-transferase subunit A: I6I89_16240; 3-oxoacid CoA-transferase subunit B: I6I89_16235.
- Succinate <=> Fumarate. Quinone + Succinate <=> Hydroquinone + Fumarate (R02164, EC 1.3.5.1). Catalysed by succinate dehydrogenase flavoprotein subunit: I6I89_04135, I6I89_17645; succinate dehydrogenase iron-sulfur subunit: I6I89_04140, I6I89_17650; succinate dehydrogenase cytochrome b subunit: I6I89_04130, I6I89_17640.
- (R)-Acetoin <=> (R,R)-Butane-2,3-diol. (R,R)-Butane-2,3-diol + NAD+ <=> (R)-Acetoin + NADH + H+ (R02946, EC 1.1.1.4). Catalysed by (R,R)-butanediol dehydrogenase / meso-butanediol dehydrogenase / diacetyl reductase: I6I89_11935.
- Diacetyl => (R)-Acetoin. (R)-Acetoin + NAD+ <=> Diacetyl + NADH + H+ (R02855, EC 1.1.1.303). Catalysed by (R,R)-butanediol dehydrogenase / meso-butanediol dehydrogenase / diacetyl reductase: I6I89_11935.
- Crotonoyl-CoA => Butanoyl-CoA. Butanoyl-CoA + NAD+ <=> Crotonoyl-CoA + NADH + H+ (R01171, EC 1.3.1.44). Catalysed by enoyl-[acyl-carrier protein] reductase / trans-2-enoyl-CoA reductase (NAD+): I6I89_11705.
- Crotonoyl-CoA <=> (S)-3-Hydroxybutanoyl-CoA. (S)-3-Hydroxybutanoyl-CoA <=> Crotonoyl-CoA + H2O (R03026, EC 4.2.1.150). Catalysed by short-chain-enoyl-CoA hydratase: I6I89_07710, I6I89_17775.
- (S)-3-Hydroxybutanoyl-CoA <=> Acetoacetyl-CoA. (S)-3-Hydroxybutanoyl-CoA + NAD+ <=> Acetoacetyl-CoA + NADH + H+ (R01975, EC 1.1.1.35). Catalysed by 3-hydroxyacyl-CoA dehydrogenase: I6I89_07860.
- (S)-3-Hydroxybutanoyl-CoA <=> Acetoacetyl-CoA. (S)-3-Hydroxybutanoyl-CoA + NADP+ <=> Acetoacetyl-CoA + NADPH + H+ (R01976, EC 1.1.1.157). Catalysed by 3-hydroxybutyryl-CoA dehydrogenase: I6I89_07125, I6I89_10665.
- Succinyl-CoA <=> Succinate. Succinyl-CoA + Acetate <=> Acetyl-CoA + Succinate (R10343, EC 2.8.3.18). Catalysed by succinyl-CoA:acetate CoA-transferase: I6I89_11430.
- meso-2,3-Butanediol <=> (S)-Acetoin. meso-2,3-Butanediol + NAD+ <=> (S)-Acetoin + NADH + H+ (R10504, EC 1.1.1.-). Catalysed by (R,R)-butanediol dehydrogenase / meso-butanediol dehydrogenase / diacetyl reductase: I6I89_11935.
